Biotin biosynthesis in Pseudomonas sihuiensis

Class: Cofactor biosynthesis. Proteins placed by automatic annotation (unreviewed entries).

Sub-pathway: 7,8-diaminononanoate from 8-amino-7-oxononanoate (SAM route)
Step 1 of 1: adenosylmethionine--8-amino-7-oxononanoate transaminase (EC 2.6.1.62). Genes: bioA (SAMN05216363_4366, A0A1H2MZ35)
  (8S)-8-amino-7-oxononanoate + S-adenosyl-L-methionine = S-adenosyl-4-methylsulfanyl-2-oxobutanoate + (7R,8S)-7,8-diammoniononanoate [RHEA:16861]

Sub-pathway: biotin from 7,8-diaminononanoate
Step 1 of 2: dethiobiotin synthase (EC 6.3.3.3). Genes: bioD (SAMN05216363_3320, A0A1H2MEN9)
  (7R,8S)-7,8-diammoniononanoate + CO2 + ATP = (4R,5S)-dethiobiotin + ADP + phosphate + 3 H(+) [RHEA:15805]
Step 2 of 2: biotin synthase (EC 2.8.1.6). Genes: bioB (SAMN05216363_3324, A0A1H2MF50)
  (4R,5S)-dethiobiotin + (sulfur carrier)-SH + 2 reduced [2Fe-2S]-[ferredoxin] + 2 S-adenosyl-L-methionine = (sulfur carrier)-H + biotin + 2 5'-deoxyadenosine + 2 L-methionine + 2 oxidized [2Fe-2S]-[ferredoxin] [RHEA:22060]

Not placed at a step:
Member: malonyl-[acyl-carrier protein] O-methyltransferase (EC 2.1.1.197). Genes: bioC (SAMN05216363_3321, A0A1H2MF68)
  malonyl-[ACP] + S-adenosyl-L-methionine = malonyl-[ACP] methyl ester + S-adenosyl-L-homocysteine [RHEA:17105]
Member: 8-amino-7-oxononanoate synthase (EC 2.3.1.47). Genes: bioF (SAMN05216363_3323, A0A1H2MGX9)
  6-carboxyhexanoyl-[ACP] + L-alanine + H(+) = (8S)-8-amino-7-oxononanoate + holo-[ACP] + CO2 [RHEA:42288]
